Organism: Klenkia brasiliensis. Proteins placed by automatic annotation (unreviewed entries).

Member: diacylglycerol O-acyltransferase (EC 2.3.1.20). Genes: SAMN05660324_3262 (A0A1G7WBA7)
  an acyl-CoA + a 1,2-diacyl-sn-glycerol = a triacyl-sn-glycerol + CoA [RHEA:10868]

Pathway: triacylglycerol biosynthesis (glycerolipid metabolism) in Klenkia brasiliensis.
